# Coenzyme metabolism > lipoic acid biosynthesis > lipoate synthase

Organism: Setaria viridis
Source: MapMan bin assignment (PLAZA 5.0)

Genes assigned to this bin (1):
- LOC117863575 (lipoyl synthase, mitochondrial)

Identifier: 7.15.1
Parent bin: Coenzyme metabolism > lipoic acid biosynthesis
